Organism: Haematobacter massiliensis OT1, genome GCF_004328555.1 (Alphaproteobacteria); 17 of 23 orthologous groups of one pathway present.

- AroG2, 3-deoxy-D-arabino-heptulosonate 7-phosphate (DAHP) synthase (COG3200; EC 2.5.1.54): HmaOT1_RS09125 (WP_035706255.1, 457 aa)
- AroB, 3-dehydroquinate synthetase (COG0337; EC 4.2.3.4): HmaOT1_RS09030 (WP_035706207.1, 369 aa)
- AroQ, 3-dehydroquinate dehydratase (COG0757; EC 4.2.1.10): HmaOT1_RS11430 (WP_035708685.1, 145 aa), HmaOT1_RS14080 (WP_035709822.1, 146 aa)
- AroE, Shikimate 5-dehydrogenase (COG0169; EC 1.1.1.25): HmaOT1_RS13775 (WP_131389584.1, 278 aa), HmaOT1_RS14085 (WP_035709824.1, 285 aa)
- AroK, Shikimate kinase (COG0703; EC 2.7.1.71): HmaOT1_RS09035 (WP_035706210.1, 182 aa)
- AroA, 5-enolpyruvylshikimate-3-phosphate synthase (COG0128; EC 2.5.1.19): HmaOT1_RS04955 (WP_035713374.1, 443 aa)
- AroC, Chorismate synthase (COG0082; EC 4.2.3.5): HmaOT1_RS12265 (WP_035709042.1, 366 aa)
- PheA, Chorismate mutase (COG1605; EC 5.4.99.5): HmaOT1_RS06750 (WP_035712810.1, 100 aa), HmaOT1_RS13265 (WP_051911056.1, 115 aa)
- PheA2, Prephenate dehydratase (COG0077; EC 4.2.1.51): HmaOT1_RS12660 (WP_035709206.1, 277 aa)
- TyrA, Prephenate dehydrogenase (COG0287; EC 1.3.1.12): HmaOT1_RS11420 (WP_131389548.1, 306 aa), HmaOT1_RS16340 (WP_035710791.1, 259 aa)
- TrpE, Anthranilate/para-aminobenzoate synthases component I (COG0147): HmaOT1_RS04120 (WP_035708023.1, 503 aa)
- PabA, Anthranilate/para-aminobenzoate synthase component II (glutamine amidotransferase) (COG0512): HmaOT1_RS08700 (WP_131389491.1, 202 aa)
- TrpD, Anthranilate phosphoribosyltransferase glycosyltransferase domain (COG0547; EC 2.4.2.18): HmaOT1_RS08705 (WP_035706055.1, 338 aa)
- TrpF, Phosphoribosylanthranilate isomerase (COG0135; EC 5.3.1.24): HmaOT1_RS02850 (WP_035707505.1, 220 aa)
- TrpC, Indole-3-glycerol phosphate synthase (COG0134; EC 4.1.1.48): HmaOT1_RS07550 (WP_035705586.1, 269 aa)
- TrpA, Tryptophan synthase alpha chain (COG0159; EC 4.2.1.20): HmaOT1_RS03350 (WP_035707706.1, 263 aa)
- TrpB, Tryptophan synthase beta chain (COG0133; EC 4.2.1.20): HmaOT1_RS02860 (WP_035707509.1, 409 aa)
Not found in this genome: AroGA (COG2876), AroG1 (COG0722), AroD (COG0710), AroK2 (COG1685), AroH (COG4401), TrpB2 (COG1350)

Pathway or system: Aromatic amino acid biosynthesis.
